Lrriq1
Organism: Mus musculus (translated from human by orthology)
Evidence: text mining, prediction, high-throughput screens or automatic expansion of pathway diagrams; not curated as such by hand
Identifier: Q0P5X1
Protein name: Leucine-rich repeat- and IQ domain-containing protein 1

Text-mined or predicted regulation:
1. Transcription factors without a cited paper, each regulates transcription of Lrriq1: Ctcf, Foxa1, Prdm14, Runx1, Sox2, Stat1, Tfap2c [PAZAR, DoRothEA confidence D]; Gata2 [JASPAR, PAZAR, DoRothEA confidence C]; Gata3 [HOCOMOCO, PAZAR, DoRothEA confidence C]